Methionine biosynthesis in Niveispirillum cyanobacteriorum TH16

Genome GCF_002868735.1 (Alphaproteobacteria); 7 of 10 orthologous groups present.

- ThrA, Homoserine dehydrogenase (COG0460; EC 1.1.1.3): C0V82_RS01725 (WP_102110858.1, 432 aa)
  (1) L-homoserine + NAD(+) = L-aspartate 4-semialdehyde + NADH + H(+). (2) L-homoserine + NADP(+) = L-aspartate 4-semialdehyde + NADPH + H(+)
- MetC, Cystathionine gamma-synthase (COG0626; EC 2.5.1.48): C0V82_RS03245 (WP_102111099.1, 400 aa), C0V82_RS08120 (WP_102111901.1, 387 aa), C0V82_RS10860 (WP_245924065.1, 400 aa), C0V82_RS14035 (WP_102112832.1, 393 aa)
  O-succinyl-L-homoserine + L-cysteine = L,L-cystathionine + succinate + H(+)
- MET2, Homoserine O-acetyltransferase (COG2021; EC 2.3.1.31): C0V82_RS11690 (WP_102112495.1, 404 aa)
  L-homoserine + acetyl-CoA = O-acetyl-L-homoserine + CoA
- MetE, Methionine synthase II (cobalamin-independent) (COG0620; EC 2.1.1.14): C0V82_RS17990 (WP_102113822.1, 764 aa)
  5-methyltetrahydropteroyltri-L-glutamate + L-homocysteine = tetrahydropteroyltri-L-glutamate + L-methionine
- MetH1, Methionine synthase I (cobalamin-dependent), methyltransferase domain (COG0646; EC 2.1.1.13): C0V82_RS01655 (WP_188595095.1, 356 aa)
  (6S)-5-methyl-5,6,7,8-tetrahydrofolate + L-homocysteine = (6S)-5,6,7,8-tetrahydrofolate + L-methionine
- MetH2, Methionine synthase I, cobalamin-binding domain (COG1410; EC 2.1.1.13): C0V82_RS01650 (WP_102110844.1, 893 aa)
  (6S)-5-methyl-5,6,7,8-tetrahydrofolate + L-homocysteine = (6S)-5,6,7,8-tetrahydrofolate + L-methionine
- MetK, S-adenosylmethionine synthetase (COG0192; EC 2.5.1.6): C0V82_RS08630 (WP_102111983.1, 389 aa)
  L-methionine + ATP + H2O = S-adenosyl-L-methionine + phosphate + diphosphate
Not found in this genome: MetA (COG1897), MET17 (COG2873), MetK2 (COG1812)
